Galactose metabolism in Upupa epops

Class: Carbohydrate metabolism. Proteins placed by automatic annotation (unreviewed entries).

Member: aldose 1-epimerase (EC 5.1.3.3). Genes: Galm (UPUEPO_R11403, A0A7K6AJW5)
  alpha-D-glucose = beta-D-glucose [RHEA:10264]
  alpha-D-galactose = beta-D-galactose [RHEA:28675]
Member: UDP-glucose--hexose-1-phosphate uridylyltransferase (EC 2.7.7.12). Genes: Galt (UPUEPO_R14318, A0A7K6ARP2)
  alpha-D-galactose 1-phosphate + UDP-alpha-D-glucose = alpha-D-glucose 1-phosphate + UDP-alpha-D-galactose [RHEA:13989]
Member: UDP-glucose 4-epimerase (EC 5.1.3.2); UDP-N-acetylglucosamine 4-epimerase (EC 5.1.3.7). Genes: Gale (UPUEPO_R00430, A0A7K6AZ33)
  UDP-alpha-D-glucose = UDP-alpha-D-galactose [RHEA:22168]
  UDP-N-acetyl-alpha-D-glucosamine = UDP-N-acetyl-alpha-D-galactosamine [RHEA:20517]
